MapMan bin: Solute transport > carrier-mediated transport > MFS superfamily > organic anion transporter (OATP)
Species: Pisum sativum
Database: MapMan bin assignment (PLAZA 5.0)
Identifier: 24.2.2.12
Parent bin: Solute transport > carrier-mediated transport > MFS superfamily

Genes assigned to this bin (5):
Psat7g103800, Psat7g103840, Psat2g136040, Psat4g220440, Psat1g212400
